Organism: Denitratisoma oestradiolicum. Proteins placed by automatic annotation (unreviewed entries).

Sub-pathway: heme O from protoheme
Step 1 of 1: heme o synthase (EC 2.5.1.141). Genes: ctaB (DENOEST_2986, A0A6S6Y479)
  heme b + (2E,6E)-farnesyl diphosphate + H2O = Fe(II)-heme o + diphosphate [RHEA:28070]

Pathway: heme O biosynthesis (porphyrin-containing compound metabolism) in Denitratisoma oestradiolicum.
